Lipid metabolism > lipid trafficking > acyl-CoA-binding protein activities > acyl-CoA-binding protein (ACBP1/2/3)
Chenopodium quinoa, MapMan bin assignment (MapMan store resource 546)

Identifier: 5.7.1.1
Parent bin: Lipid metabolism > lipid trafficking > acyl-CoA-binding protein activities

Genes assigned to this bin (2):
- aur62006066-ra
- aur62035561-ra
